Organism: Nocardioides dokdonensis FR1436. Proteins placed by automatic annotation (unreviewed entries).

Sub-pathway: carbamoyl phosphate from L-arginine
Step 1 of 2: arginine deiminase (EC 3.5.3.6). Genes: arcA_1 (I601_1383, A0A1A9GJH5), arcA_2 (I601_2952, A0A1A9GP34)
  L-arginine + H2O = L-citrulline + NH4(+) [RHEA:19597]

Pathway: L-arginine degradation via ADI pathway (amino-acid degradation) in Nocardioides dokdonensis FR1436.
